Organism: Arachis ipaensis
Source: PlantRegMap (part 3 of 3)
Method: promoter motif matches that lie in conserved elements or pass the FunTFBS conservation filter

Targets with a motif in a conserved element, continued:
Araip.L1316 Araip.L1T1H Araip.L2093 Araip.L2HWC Araip.L2L5B Araip.L2MXT Araip.L2QHH Araip.L2VKY Araip.L2VNX Araip.L3ABZ Araip.L3EJ3 Araip.L3H88 Araip.L3N7F Araip.L3V3F Araip.L3XV2 Araip.L3XXB Araip.L41I0 Araip.L42GU Araip.L47XH Araip.L4E3J Araip.L4H9I Araip.L4JW9 Araip.L4KJR Araip.L4MM5 Araip.L4UC8
Araip.L4X0W Araip.L509F Araip.L5JPH Araip.L5PJS Araip.L5UFI Araip.L60S0 Araip.L6DF6 Araip.L6HWX Araip.L6TA4 Araip.L6UXW Araip.L79BX Araip.L7AM8 Araip.L7BV5 Araip.L7MAE Araip.L7NBZ Araip.L7QCH Araip.L7YUN Araip.L89G5 Araip.L8CAD Araip.L8K4F Araip.L8MKJ Araip.L8N15 Araip.L8U0E Araip.L8VPX Araip.L8Z1N
Araip.L90BS Araip.L9ALF Araip.L9FR3 Araip.L9LJC Araip.L9LM7 Araip.L9ZIB Araip.LA5WR Araip.LA6QT Araip.LA90I Araip.LAZ1T Araip.LB2IX Araip.LB954 Araip.LBS0B Araip.LC1B6 Araip.LC31W Araip.LC449 Araip.LC8CF Araip.LCP2B Araip.LD20M Araip.LDX41 Araip.LE6XA Araip.LE75L Araip.LEH6E Araip.LF02X Araip.LF0TY
Araip.LF54T Araip.LF7CX Araip.LG2HZ Araip.LG4CB Araip.LG7R1 Araip.LGV25 Araip.LHK5J Araip.LI4LD Araip.LJ0WC Araip.LJ0XR Araip.LJD4E Araip.LJX8Z Araip.LK7PW Araip.LK8LF Araip.LL05Y Araip.LLM6Y Araip.LM1TG Araip.LMR7U Araip.LMV71 Araip.LN16T Araip.LN2YF Araip.LNG41 Araip.LNJ5Y Araip.LNK0L Araip.LNU3H
Araip.LP8FF Araip.LQ35J Araip.LQ51D Araip.LQ9V5 Araip.LQU55 Araip.LR8YZ Araip.LSL91 Araip.LSP61 Araip.LSW71 Araip.LT700 Araip.LTB3A Araip.LTL9X Araip.LUF2N Araip.LUZ5E Araip.LVP0T Araip.LVU98 Araip.LW9GQ Araip.LWG2P Araip.LWS1N Araip.LWT8I Araip.LX3Q0 Araip.LX8HW Araip.LXA7M Araip.LXX44 Araip.LY8H2
Araip.LZ0B0 Araip.LZ2EM Araip.LZN21 Araip.LZU5Z Araip.LZX9U Araip.M04ZE Araip.M08WR Araip.M09FU Araip.M152A Araip.M190C Araip.M1BGP Araip.M1IMW Araip.M1IPR Araip.M1NA8 Araip.M2271 Araip.M268M Araip.M29TW Araip.M2BHL Araip.M2DKH Araip.M2DRF Araip.M2GWH Araip.M2HPY Araip.M2N03 Araip.M2PIY Araip.M2SQ3
Araip.M2VDH Araip.M3BFQ Araip.M3BQV Araip.M3BYW Araip.M3GRQ Araip.M3RCE Araip.M42LB Araip.M4GEB Araip.M4ML9 Araip.M4PVE Araip.M4UMJ Araip.M5553 Araip.M5LQN Araip.M5QIA Araip.M6J1J Araip.M6JV5 Araip.M6N7Z Araip.M6NPA Araip.M6U7J Araip.M6U8Q Araip.M6UH7 Araip.M7DV0 Araip.M7ENY Araip.M7KCZ Araip.M7PQD
Araip.M7QQB Araip.M87WJ Araip.M8HBP Araip.M8ZTC Araip.M95I6 Araip.M95YN Araip.M9A6G Araip.M9G3A Araip.M9H9S Araip.M9LG8 Araip.M9QUH Araip.MA0LF Araip.MA9F1 Araip.MAL00 Araip.MAZ6C Araip.MBD3G Araip.MC3BU Araip.MC99C Araip.MCW46 Araip.ME59K Araip.MEW20 Araip.MF1JT Araip.MFS5G Araip.MG0IA Araip.MH65U
Araip.MI2NC Araip.MI4BB Araip.MIQ0Q Araip.MJ3JY Araip.MJ5G4 Araip.MJ776 Araip.MJ8I2 Araip.MJ9D2 Araip.MJR24 Araip.MK3DD Araip.ML4Q2 Araip.MLK6S Araip.MLM45 Araip.MLZ11 Araip.MM5VB Araip.MN36N Araip.MN4IR Araip.MN7YY Araip.MP4SQ Araip.MP5X1 Araip.MPH2C Araip.MQ5C2 Araip.MQ9BP Araip.MQC9D Araip.MQU8W
Araip.MR811 Araip.MR8T6 Araip.MR96W Araip.MRG9X Araip.MS1GW Araip.MS6N8 Araip.MS7KA Araip.MSG33 Araip.MT85H Araip.MTR7T Araip.MTW6U Araip.MU135 Araip.MUB3E Araip.MVL6W Araip.MW4Q1 Araip.MX2SJ Araip.MX571 Araip.MXE66 Araip.MY1RF Araip.MYU90 Araip.MYZ56 Araip.N0AK4 Araip.N0J29 Araip.N0TEM Araip.N118V
Araip.N17SK Araip.N1GGK Araip.N1PD7 Araip.N1PSJ Araip.N1V6F Araip.N1XQS Araip.N2CZD Araip.N2G5P Araip.N2HP9 Araip.N2J12 Araip.N2SW0 Araip.N38KY Araip.N3G5W Araip.N4DKX Araip.N4DQA Araip.N4I0G Araip.N4LEG Araip.N4LT7 Araip.N548I Araip.N54GH Araip.N59L2 Araip.N5MMK Araip.N5PZ4 Araip.N62TY Araip.N6A90
Araip.N6N4K Araip.N6PZK Araip.N7CRY Araip.N7K0Q Araip.N7P6W Araip.N7W4G Araip.N7X0P Araip.N7XJF Araip.N7ZQV Araip.N7ZX3 Araip.N87HP Araip.N8G27 Araip.N8HHR Araip.N8HQ9 Araip.N8VWZ Araip.N94NJ Araip.N95NQ Araip.N95XR Araip.N996U Araip.N9B34 Araip.N9FZU Araip.N9P1P Araip.NB117 Araip.NB6VC Araip.NC47B
Araip.NCE8R Araip.NCW1M Araip.NCW4J Araip.NCY17 Araip.NDG0C Araip.NE10L Araip.NE3R2 Araip.NE7CK Araip.NEJ8B Araip.NF41G Araip.NF709 Araip.NFF60 Araip.NH4AA Araip.NH848 Araip.NHA91 Araip.NHN1D Araip.NHV7V Araip.NI2SX Araip.NI3S3 Araip.NIC3W Araip.NK3C5 Araip.NL5F4 Araip.NL7BI Araip.NL7RX Araip.NL989
Araip.NM392 Araip.NM8GI Araip.NMC2P Araip.NMI7G Araip.NMT69 Araip.NN2D6 Araip.NN8JZ Araip.NP0MM Araip.NP2I4 Araip.NPF88 Araip.NPM90 Araip.NPY9F Araip.NPZ6W Araip.NR67D Araip.NRD2A Araip.NS0VF Araip.NS167 Araip.NS4X8 Araip.NT1DR Araip.NT1RC Araip.NT2SJ Araip.NT3HC Araip.NT3M3 Araip.NTH8A Araip.NTR9K
Araip.NU2VC Araip.NU3WA Araip.NU4GY Araip.NV9VZ Araip.NVY07 Araip.NW3CH Araip.NW94S Araip.NW9CJ Araip.NWG6G Araip.NWR2P Araip.NX36C Araip.NX83U Araip.NXJ5N Araip.NXU71 Araip.NY6BB Araip.NY7WK Araip.P00HG Araip.P08LA Araip.P0CYG Araip.P10LD Araip.P15N1 Araip.P1KXD Araip.P1M7I Araip.P1QY3 Araip.P1U7K
Araip.P2CK0 Araip.P2PYR Araip.P31AE Araip.P35VR Araip.P4BU2 Araip.P4C9H Araip.P4GTJ Araip.P4HZD Araip.P54DX Araip.P5GSM Araip.P5I6R Araip.P5IJS Araip.P5QZT Araip.P65HX Araip.P67TL Araip.P6CE7 Araip.P6D1W Araip.P6IS4 Araip.P6MF2 Araip.P6MJG Araip.P6XMU Araip.P795K Araip.P7F38 Araip.P7HSI Araip.P7LXV
Araip.P7PIK Araip.P7UI6 Araip.P7ZIQ Araip.P8EFN Araip.P8P9N Araip.P8SM1 Araip.P954F Araip.P97RG Araip.P9IG4 Araip.P9J58 Araip.P9JZA Araip.PA1WM Araip.PA2WZ Araip.PAT5X Araip.PB2Q2 Araip.PB6N9 Araip.PBH8Z Araip.PBL7E Araip.PBR2C Araip.PC198 Araip.PC28F Araip.PD6GN Araip.PDH4D Araip.PE2QK Araip.PE4FX
Araip.PF3JC Araip.PFC1R Araip.PFR0R Araip.PFT9W Araip.PG7W4 Araip.PGJ1K Araip.PH0UI Araip.PH2FC Araip.PH99V Araip.PHT1P Araip.PI5NS Araip.PIX7S Araip.PJ8US Araip.PJT43 Araip.PK0AD Araip.PL5HS Araip.PLQ0G Araip.PMV3X Araip.PNH3I Araip.PNX61 Araip.PNY1B Araip.PP3A4 Araip.PP5IN Araip.PPD7W Araip.PQA88
Araip.PR65P Araip.PRJ1L Araip.PSH31 Araip.PT656 Araip.PT8J3 Araip.PTL4T Araip.PU0FS Araip.PU48P Araip.PUJ2N Araip.PV72A Araip.PW1FZ Araip.PW5DF Araip.PW834 Araip.PWQ5I Araip.PWT0C Araip.PX7KJ Araip.PY45A Araip.PY57V Araip.PYK88 Araip.PZ76V Araip.PZC9Q Araip.Q0183 Araip.Q03WN Araip.Q051I Araip.Q083N
Araip.Q09LN Araip.Q0F05 Araip.Q0IX6 Araip.Q0N0W Araip.Q0TDL Araip.Q0VDE Araip.Q10CZ Araip.Q143D Araip.Q1JTJ Araip.Q1U6D Araip.Q1U90 Araip.Q1UQI Araip.Q27IL Araip.Q2JJX Araip.Q2M5H Araip.Q2M7H Araip.Q2RT5 Araip.Q2VGY Araip.Q2WS6 Araip.Q39NN Araip.Q39R1 Araip.Q3KHN Araip.Q3PHC Araip.Q3QNY Araip.Q3U94
Araip.Q3V1M Araip.Q466F Araip.Q4G60 Araip.Q4H3N Araip.Q4HT6 Araip.Q4K8M Araip.Q4U1F Araip.Q52B0 Araip.Q532C Araip.Q57US Araip.Q5AP6 Araip.Q5JGE Araip.Q5XL3 Araip.Q6406 Araip.Q67PW Araip.Q6MU1 Araip.Q6V99 Araip.Q6YMK Araip.Q6ZT8 Araip.Q749D Araip.Q779B Araip.Q7D64 Araip.Q7M7G Araip.Q7UP3 Araip.Q896X
Araip.Q8T53 Araip.Q98DA Araip.Q9A87 Araip.Q9TXX Araip.QA0Z0 Araip.QA9FS Araip.QB0W0 Araip.QBG6Y Araip.QBM82 Araip.QC09Z Araip.QC63Q Araip.QCK4Z Araip.QDH37 Araip.QDJ2Y Araip.QE4BD Araip.QFI6N Araip.QG2H7 Araip.QG2SQ Araip.QGK0J Araip.QGS4Z Araip.QJ0HK Araip.QK802 Araip.QLL2I Araip.QLX2I Araip.QM31A
Araip.QMT9K Araip.QN360 Araip.QP3X3 Araip.QP7G7 Araip.QPS8L Araip.QQ6RN Araip.QRJ2P Araip.QRQ13 Araip.QT8G5 Araip.QU01Y Araip.QUZ4L Araip.QV4WV Araip.QVM9W Araip.QW087 Araip.QW1VD Araip.QY4EE Araip.QYH1X Araip.R06M5 Araip.R08HU Araip.R0EFA Araip.R0L1R Araip.R0RLC Araip.R14MW Araip.R1BCW Araip.R1DKZ
Araip.R1WSG Araip.R254H Araip.R261D Araip.R2636 Araip.R2ETM Araip.R2KUU Araip.R2XNP Araip.R2ZRV Araip.R36GC Araip.R36GL Araip.R3DCX Araip.R3FCH Araip.R3JIW Araip.R3KCX Araip.R3KEZ Araip.R44NW Araip.R4F69 Araip.R53QT Araip.R56T8 Araip.R5ASY Araip.R5EWB Araip.R5GIS Araip.R5HW4 Araip.R5SJ6 Araip.R5TKM
Araip.R5U41 Araip.R66ZR Araip.R6T7K Araip.R70ID Araip.R77E0 Araip.R7G2T Araip.R7SCV Araip.R7UJS Araip.R7UPP Araip.R8FCB Araip.R8FCG Araip.R8IWQ Araip.R8LNG Araip.R8Q9J Araip.R952N Araip.R99K0 Araip.R9AQR Araip.R9GV6 Araip.R9J0M Araip.RA8N4 Araip.RA9BV Araip.RB0W1 Araip.RB17R Araip.RB49F Araip.RB7C2
Araip.RB8XJ Araip.RBE2T Araip.RBN7C Araip.RC1A3 Araip.RC4R7 Araip.RCN03 Araip.RCT1Q Araip.RD103 Araip.RD7M9 Araip.RDB18 Araip.RDU7W Araip.RDY0K Araip.RDZ0D Araip.RE1MJ Araip.REH1B Araip.RF9E5 Araip.RF9F6 Araip.RFA35 Araip.RFU5U Araip.RGM9H Araip.RHQ97 Araip.RHW28 Araip.RIV79 Araip.RJ0HR Araip.RK21R
Araip.RKK5U Araip.RKM6K Araip.RKZ0E Araip.RL6DV Araip.RLW9R Araip.RM081 Araip.RM0UB Araip.RM1BQ Araip.RM36F Araip.RM73I Araip.RMP9J Araip.RND4F Araip.RPI6Q Araip.RPP1M Araip.RQ3D1 Araip.RQ5UA Araip.RR3YH Araip.RR5D9 Araip.RR6QJ Araip.RR7BI Araip.RR8Z5 Araip.RRZ2A Araip.RRZ3Z Araip.RS9FT Araip.RSM1K
Araip.RT2SG Araip.RT3P8 Araip.RU0LH Araip.RU3FR Araip.RU3W0 Araip.RV6K5 Araip.RV92P Araip.RVY7E Araip.RW39D Araip.RW3RU Araip.RW8P8 Araip.RW9UY Araip.RWC6Y Araip.RWH4R Araip.RX3N3 Araip.RX5AR Araip.RXS5A Araip.RXY4E Araip.RY68C Araip.RY734 Araip.RY8W5 Araip.RYT6F Araip.RZ21P Araip.RZ756 Araip.RZ75Q
Araip.RZ7V8 Araip.RZ9GH Araip.RZ9J2 Araip.S06PK Araip.S0CWL Araip.S0PQ3 Araip.S0RCS Araip.S0W39 Araip.S14AG Araip.S2J45 Araip.S2TUB Araip.S2XNF Araip.S32DX Araip.S35TY Araip.S37GN Araip.S3MIZ Araip.S3VSZ Araip.S3Z4R Araip.S48DA Araip.S4CS4 Araip.S4KNL Araip.S4Q5Q Araip.S4VWM Araip.S57ST Araip.S58FY
Araip.S5A8A Araip.S5ATW Araip.S5E2W Araip.S5WAI Araip.S61BF Araip.S68MX Araip.S698B Araip.S69I6 Araip.S6N05 Araip.S6P3R Araip.S73ZI Araip.S75SQ Araip.S7EMP Araip.S7PUT Araip.S7RPZ Araip.S7W9X Araip.S802V Araip.S8H7F Araip.S9DS1 Araip.S9K2V Araip.S9R4E Araip.S9V8V Araip.S9VCL Araip.S9XVH Araip.SAL6C
Araip.SBC61 Araip.SCN43 Araip.SD3NU Araip.SD6PL Araip.SD7KT Araip.SD89T Araip.SDL5P Araip.SE5K6 Araip.SE71I Araip.SF5V7 Araip.SG39L Araip.SG3MB Araip.SH208 Araip.SH3RA Araip.SH9B1 Araip.SHE28 Araip.SID2L Araip.SIL9B Araip.SIT7R Araip.SJI2G Araip.SJY96 Araip.SK1X8 Araip.SKC87 Araip.SKR9D Araip.SKV7U
Araip.SM5FZ Araip.SMI4I Araip.SMP1A Araip.SMT5D Araip.SMU17 Araip.SMZ47 Araip.SN095 Araip.SN134 Araip.SN38Z Araip.SP2PF Araip.SP6K4 Araip.SPH3C Araip.SPR0P Araip.SQ0C8 Araip.SQ95Y Araip.SQR6B Araip.SR92D Araip.SS4HT Araip.ST0CU Araip.ST1UP Araip.ST456 Araip.ST976 Araip.SU03J Araip.SU78D Araip.SUE73
Araip.SUJ3V Araip.SUJ69 Araip.SV4TB Araip.SVK67 Araip.SVN4N Araip.SVX3P Araip.SW2WM Araip.SWA4I Araip.SWM39 Araip.SX3RM Araip.SZ00A Araip.SZ4VC Araip.T00IQ Araip.T0AMP Araip.T0B1R Araip.T0G3V Araip.T0JCJ Araip.T0KA2 Araip.T0VRT Araip.T13Y8 Araip.T1F9U Araip.T1IDG Araip.T1MF6 Araip.T1SIZ Araip.T1WWY
Araip.T227J Araip.T2GD9 Araip.T2RUM Araip.T32GV Araip.T3EQA Araip.T3NCH Araip.T3TTQ Araip.T3WCA Araip.T3ZQV Araip.T46ND Araip.T47GF Araip.T484U Araip.T4ETY Araip.T4VLW Araip.T4VSS Araip.T5UZG Araip.T5XTF Araip.T5YSP Araip.T61X4 Araip.T656T Araip.T68Y6 Araip.T69DJ Araip.T6DD9 Araip.T6L8B Araip.T7036
Araip.T7PNS Araip.T7PRK Araip.T7RN5 Araip.T7TLE Araip.T7WB5 Araip.T81Z0 Araip.T8ITS Araip.T94UV Araip.T99DR Araip.T9KCB Araip.T9QZJ Araip.TA2YD Araip.TA64S Araip.TAL1Z Araip.TAN4A Araip.TB0XD Araip.TBT76 Araip.TC7SJ Araip.TDM9U Araip.TE4QF Araip.TEJ1Y Araip.TF2XM Araip.TF4DI Araip.TF5RD Araip.TFA7R
Araip.TG0L1 Araip.TG4KH Araip.TG77A Araip.TGL12 Araip.TH7G5 Araip.TH8CG Araip.THD0W Araip.THH9K Araip.TI3N9 Araip.TI8CB Araip.TID01 Araip.TIT4D Araip.TJ04M Araip.TJ3I8 Araip.TK8K9 Araip.TL7XN Araip.TLW99 Araip.TN1HS Araip.TNA5J Araip.TPF0W Araip.TQ279 Araip.TQ31F Araip.TQ462 Araip.TQ6WC Araip.TQI24
Araip.TQJ83 Araip.TQP7Q Araip.TR8WR Araip.TS2XT Araip.TS9K6 Araip.TSN1E Araip.TST1S Araip.TT3Z4 Araip.TU273 Araip.TU2YQ Araip.TUD4F Araip.TUL3I Araip.TUV2T Araip.TV5XY Araip.TVG17 Araip.TVP4Z Araip.TVX51 Araip.TVY9U Araip.TWG69 Araip.TWL2H Araip.TWX20 Araip.TX4WS Araip.TXC1J Araip.TY0R4 Araip.TY4ZB
Araip.TYC50 Araip.TYL9N Araip.TYP1U Araip.TZ8SJ Araip.TZT34 Araip.U02ML Araip.U02WH Araip.U037H Araip.U0CS0 Araip.U0DE7 Araip.U0FHG Araip.U0W6U Araip.U14XR Araip.U15G0 Araip.U179F Araip.U1GEC Araip.U1PCD Araip.U1RSV Araip.U23Q6 Araip.U24BE Araip.U2KTS Araip.U2YF8 Araip.U3B75 Araip.U3EQS Araip.U3V28
Araip.U46VA Araip.U4FAI Araip.U4FB4 Araip.U4GR2 Araip.U4K5P Araip.U4K6F Araip.U4PFZ Araip.U4R4L Araip.U4Z8Q Araip.U5BY6 Araip.U5DN5 Araip.U5SQ7 Araip.U5T65 Araip.U6D2Q Araip.U6ER1 Araip.U6HBJ Araip.U6PZK Araip.U7ABL Araip.U7DCS Araip.U7N4Y Araip.U7RIW Araip.U7YWR Araip.U7YYH Araip.U85JP Araip.U880P
Araip.U8MRA Araip.U94IX Araip.U9787 Araip.U985Z Araip.U9BXK Araip.U9RGH Araip.U9Z5C Araip.U9ZPQ Araip.UA932 Araip.UAJ4I Araip.UB7JK Araip.UCH7T Araip.UD0M6 Araip.UD1D7 Araip.UD1ML Araip.UD2RB Araip.UD5FE Araip.UDP1H Araip.UE1LF Araip.UE7U5 Araip.UE83U Araip.UF7AX Araip.UFN92 Araip.UG42L Araip.UG9FW
Araip.UH3IE Araip.UH81C Araip.UHC92 Araip.UHR96 Araip.UHZ8X Araip.UI3CA Araip.UI6SG Araip.UII1G Araip.UIX75 Araip.UJ1F9 Araip.UJ98C Araip.UJT36 Araip.UJX3F Araip.UJZ0T Araip.UK5PE Araip.UKH21 Araip.ULK6W Araip.UML46 Araip.UMP2F Araip.UN6YJ Araip.UP18N Araip.UP2BS Araip.UP566 Araip.UQ65M Araip.UR19M
Araip.UR4F4 Araip.UR8F6 Araip.URC0Q Araip.URY0J Araip.US3Z7 Araip.USD90 Araip.UT0YW Araip.UTX5W Araip.UU03R Araip.UU0IK Araip.UU2Q4 Araip.UUS4S Araip.UV352 Araip.UV5AF Araip.UV61I Araip.UX1FT Araip.UX2HK Araip.UX456 Araip.UXJ4N Araip.UY14D Araip.UZ085 Araip.UZJ2F Araip.UZW4Z Araip.V01DZ Araip.V0C5X
Araip.V0G3S Araip.V0S9Z Araip.V0SHT Araip.V0SMJ Araip.V13G3 Araip.V13TR Araip.V1CV3 Araip.V1KLK Araip.V1UB0 Araip.V1X37 Araip.V200R Araip.V29R6 Araip.V2KRB Araip.V2QG1 Araip.V2T7B Araip.V2UYE Araip.V32G4 Araip.V37MH Araip.V3FK8 Araip.V3GZS Araip.V3HZN Araip.V3PK4 Araip.V45NT Araip.V4AAD Araip.V4I5J
Araip.V4QTU Araip.V4W9N Araip.V4XJQ Araip.V4ZAL Araip.V50V7 Araip.V55PV Araip.V57W5 Araip.V58M8 Araip.V5I65 Araip.V5JJ4 Araip.V5LSC Araip.V5PTQ Araip.V5VSU Araip.V5XRP Araip.V5Y6Q Araip.V5ZSM Araip.V60TX Araip.V660H Araip.V6F37 Araip.V6UVY Araip.V6VZI Araip.V6XXN Araip.V71XK Araip.V71XV Araip.V731N
Araip.V7BYX Araip.V7D04 Araip.V7E0G Araip.V7EVF Araip.V7FVT Araip.V7KNI Araip.V7KPN Araip.V7L8V Araip.V7LGD Araip.V7N27 Araip.V7S5F Araip.V7Z56 Araip.V81BW Araip.V82WB Araip.V8CI3 Araip.V8EYC Araip.V8KRY Araip.V8TG2 Araip.V8WFA Araip.V94JS Araip.V99DX Araip.V9H2E Araip.V9IEZ Araip.V9RIN Araip.V9S7Z
Araip.VA4BB Araip.VA8G3 Araip.VA9R0 Araip.VA9TJ Araip.VAM58 Araip.VAX9L Araip.VB4DZ Araip.VBB27 Araip.VBB34 Araip.VBD8A Araip.VBE6T Araip.VC2H5 Araip.VC558 Araip.VCZ4R Araip.VDU5V Araip.VE967 Araip.VEC9V Araip.VES4J Araip.VF78K Araip.VG5MX Araip.VH9FH Araip.VHD9K Araip.VHE1B Araip.VI7E7 Araip.VJ1WU
Araip.VJ47E Araip.VJ64H Araip.VK2VP Araip.VK5KG Araip.VKG16 Araip.VKU4A Araip.VKU73 Araip.VL06X Araip.VL5WX Araip.VL6YY Araip.VL7Z8 Araip.VM0AW Araip.VM63W Araip.VM82X Araip.VMH3J Araip.VMP5P Araip.VN0JI Araip.VNF24 Araip.VNH9W Araip.VPC0H Araip.VPK3J Araip.VPV17 Araip.VQ3Z6 Araip.VR3EA Araip.VR6JI
Araip.VR8AV Araip.VRF2G Araip.VS0AP Araip.VS1SD Araip.VS7G2 Araip.VT79P Araip.VTK6Q Araip.VU0AC Araip.VU8GK Araip.VUF7K Araip.VUH1N Araip.VV59Z Araip.VV810 Araip.VVG0I Araip.VW0LP Araip.VW462 Araip.VW89Q Araip.VX3FG Araip.VX57D Araip.VX70C Araip.VXC2G Araip.VY5WD Araip.VZ3CT Araip.VZ67A Araip.VZ8TW
Araip.VZ95E Araip.VZU7Q Araip.W00GH Araip.W0DHY Araip.W0JLG Araip.W0K3G Araip.W0YWF Araip.W1E5U Araip.W1EXI Araip.W1KFI Araip.W1S90 Araip.W1ZNR Araip.W2674 Araip.W28KY Araip.W2ENF Araip.W2PG4 Araip.W2PVT Araip.W2Y6S Araip.W3CBX Araip.W3HRA Araip.W3I5K Araip.W3PQ5 Araip.W3SNY Araip.W3VYE Araip.W3YCH
Araip.W41VB Araip.W48YH Araip.W4VVJ Araip.W5FL6 Araip.W5GXX Araip.W5NDF Araip.W6EWA Araip.W6G50 Araip.W6JMB Araip.W6LCH Araip.W6NII Araip.W6R0N Araip.W6TR0 Araip.W6YJP Araip.W7597 Araip.W78MR Araip.W7AGI Araip.W7DEB Araip.W7LWH Araip.W7S85 Araip.W82XK Araip.W9EY0 Araip.W9K1P Araip.W9WM1 Araip.WA456
Araip.WAG44 Araip.WB0AG Araip.WB197 Araip.WC7UB Araip.WCW62 Araip.WD3V8 Araip.WD59I Araip.WDG41 Araip.WDS8P Araip.WE4QD Araip.WE528 Araip.WE7FK Araip.WF9GZ Araip.WG7RT Araip.WG8PF Araip.WGA6E Araip.WGV8L Araip.WH0MC Araip.WH7IR Araip.WHP10 Araip.WHS59 Araip.WIE4H Araip.WIJ8E Araip.WJ3NI Araip.WJ5K6
Araip.WJ6EV Araip.WJL14 Araip.WJL2T Araip.WK2GV Araip.WK3TC Araip.WK91H Araip.WKG50 Araip.WKM6P Araip.WL6R1 Araip.WMI4J Araip.WN5VI Araip.WNY6E Araip.WP2AA Araip.WP6KQ Araip.WP8Q7 Araip.WPE4S Araip.WQ00N Araip.WQ00Y Araip.WQG5H Araip.WQT6M Araip.WS8N5 Araip.WSE1J Araip.WSF31 Araip.WSU1U Araip.WTK1K
Araip.WTL7L Araip.WU73T Araip.WU93U Araip.WV9NZ Araip.WVA6C Araip.WVG09 Araip.WVH6X Araip.WW4BP Araip.WW4C8 Araip.WWE43 Araip.WY0N3 Araip.WY8S1 Araip.WZ2Y5 Araip.WZG9Z Araip.WZP7E Araip.WZW5I Araip.X02G0 Araip.X0EWX Araip.X0IGK Araip.X0YWA Araip.X14PQ Araip.X1H45 Araip.X1JEV Araip.X1YIB Araip.X20UM
Araip.X28CC Araip.X2CY1 Araip.X33WA Araip.X394B Araip.X3J23 Araip.X3QJ8 Araip.X4771 Araip.X4BWJ Araip.X4EHZ Araip.X4GRJ Araip.X4GY5 Araip.X4V4T Araip.X50TB Araip.X53VH Araip.X56U4 Araip.X56Z8 Araip.X59ML Araip.X5HM8 Araip.X5NU2 Araip.X5Q84 Araip.X5UU2 Araip.X5WJL Araip.X5WV0 Araip.X5Z99 Araip.X60H2
Araip.X68XN Araip.X6A1T Araip.X6HL2 Araip.X6Q8L Araip.X6QTM Araip.X6QYG Araip.X6YYU Araip.X70ZP Araip.X784U Araip.X7A0B Araip.X7EMA Araip.X7LJN Araip.X7QQD Araip.X8EK5 Araip.X8ENM Araip.X8GX1 Araip.X8HEI Araip.X8KYK Araip.X8TN1 Araip.X8X9Z Araip.X90X3 Araip.X963A Araip.X982Z Araip.X9BIG Araip.X9FAS
Araip.X9FTP Araip.X9JG6 Araip.X9JQZ Araip.X9KEQ Araip.X9PEU Araip.X9Q77 Araip.X9QK7 Araip.XA49Z Araip.XAL5H Araip.XAM8N Araip.XAY87 Araip.XB73L Araip.XB9J9 Araip.XC08J Araip.XC0RV Araip.XC4CW Araip.XDK4R Araip.XE2LQ Araip.XEF5B Araip.XF870 Araip.XHJ6W Araip.XHN90 Araip.XI4UQ Araip.XIB07 Araip.XIH72
Araip.XJ3PC Araip.XJ5ED Araip.XJA18 Araip.XJX1I Araip.XK32A Araip.XKH8G Araip.XKX6Z Araip.XL8DQ Araip.XLK0H Araip.XMM29 Araip.XN478 Araip.XN7XL Araip.XND06 Araip.XP7N7 Araip.XPA3R Araip.XQA0A Araip.XR05Z Araip.XR8WF Araip.XRH1Z Araip.XS0HR Araip.XS0LX Araip.XS8K8 Araip.XSW4F Araip.XT5HV Araip.XT8EM
Araip.XUT7S Araip.XVQ2M Araip.XW35H Araip.XWA9Y Araip.XWG3S Araip.XWH99 Araip.XX4P0 Araip.XX8PX Araip.XX9VH Araip.XYK3J Araip.XYK61 Araip.XYM9L Araip.XZ67I Araip.XZ8LL Araip.Y00HL Araip.Y028S Araip.Y04PR Araip.Y08P4 Araip.Y0WYJ Araip.Y0Y99 Araip.Y13UG Araip.Y18CH Araip.Y1S1X Araip.Y1XIM Araip.Y1XVN
Araip.Y1YK4 Araip.Y22EX Araip.Y25J6 Araip.Y28R2 Araip.Y29E3 Araip.Y2BA4 Araip.Y2FN5 Araip.Y2MPB Araip.Y2RPP Araip.Y359Z Araip.Y3ELL Araip.Y3JJL Araip.Y3W90 Araip.Y3WHU Araip.Y41GL Araip.Y41TM Araip.Y45KL Araip.Y465W Araip.Y46QH Araip.Y4745 Araip.Y4DBT Araip.Y4HNU Araip.Y4KKU Araip.Y4SLP Araip.Y5PBQ
Araip.Y5S4G Araip.Y64TL Araip.Y68AR Araip.Y6EQR Araip.Y6M5T Araip.Y6WV3 Araip.Y74Z9 Araip.Y76AA Araip.Y77SB Araip.Y7X9R Araip.Y7YHC Araip.Y82BF Araip.Y83VE Araip.Y87HN Araip.Y88CY Araip.Y8FDH Araip.Y8HCT Araip.Y8HLM Araip.Y8LB1 Araip.Y8NM3 Araip.Y8SUJ Araip.Y8WFU Araip.Y92IB Araip.Y99KD Araip.Y99NT
Araip.Y99XU Araip.Y9G8E Araip.Y9TMD Araip.Y9V2V Araip.Y9YGK Araip.YA1SW Araip.YA4QM Araip.YA5YU Araip.YAF9X Araip.YAP87 Araip.YAQ0L Araip.YB7YQ Araip.YBJ1A Araip.YC4WI Araip.YC6L0 Araip.YCD42 Araip.YCH8N Araip.YCI5J Araip.YD443 Araip.YDF63 Araip.YEE4Z Araip.YF0MJ Araip.YF2HP Araip.YFA8E Araip.YG2I8
Araip.YG9CC Araip.YGD7F Araip.YGS65 Araip.YH2MG Araip.YH897 Araip.YHN5F Araip.YI047 Araip.YI16H Araip.YI4PY Araip.YIH0B Araip.YJ3K1 Araip.YJ9H2 Araip.YK09Y Araip.YK0HJ Araip.YK5EC Araip.YKQ4G Araip.YL288 Araip.YL2UX Araip.YL4GT Araip.YL5Y5 Araip.YLP7A Araip.YLT10 Araip.YN2ZB Araip.YN359 Araip.YN7KH
Araip.YNX4D Araip.YP44K Araip.YPF1A Araip.YPU6N Araip.YPV1U Araip.YQA8N Araip.YQL6A Araip.YQN5Y Araip.YQN88 Araip.YR061 Araip.YR3WS Araip.YR8W4 Araip.YRA5C Araip.YRD27 Araip.YRR5P Araip.YS8A5 Araip.YS8MB Araip.YT0BK Araip.YT3WU Araip.YT59H Araip.YT7B4 Araip.YU7BP Araip.YU8KT Araip.YUE3B Araip.YV3C1
Araip.YVS7I Araip.YW7EE Araip.YWV0K Araip.YX3QZ Araip.YX7L6 Araip.YY5JE Araip.YYL10 Araip.YZ3PK Araip.Z00VV Araip.Z058I Araip.Z0JDA Araip.Z0NYN Araip.Z0Z1B Araip.Z14QS Araip.Z17SR Araip.Z17TF Araip.Z18JU Araip.Z19L1 Araip.Z1CCL Araip.Z1ECP Araip.Z1QW2 Araip.Z1SPD Araip.Z1UJ0 Araip.Z254D Araip.Z2A7C
Araip.Z2ADB Araip.Z2ASR Araip.Z2B8F Araip.Z2EE7 Araip.Z2PFT Araip.Z2QJ2 Araip.Z2T6S Araip.Z2XC8 Araip.Z32X2 Araip.Z3CA3 Araip.Z3DP0 Araip.Z3M1P Araip.Z3TT6 Araip.Z3XZX Araip.Z3YI8 Araip.Z4BH6 Araip.Z4SA7 Araip.Z4U41 Araip.Z50CZ Araip.Z56K9 Araip.Z5AWA Araip.Z60CR Araip.Z65SS Araip.Z68LQ Araip.Z6IM5
Araip.Z6IWN Araip.Z6JD4 Araip.Z6NL1 Araip.Z6T03 Araip.Z6UY4 Araip.Z702R Araip.Z789E Araip.Z7CL1 Araip.Z7CRI Araip.Z7EBG Araip.Z7JNH Araip.Z7V9S Araip.Z86D2 Araip.Z8ALS Araip.Z8EH3 Araip.Z8MC4 Araip.Z8MU6 Araip.Z8QJX Araip.Z93J1 Araip.Z9JCR Araip.Z9NMP Araip.Z9VQ5 Araip.ZA5NV Araip.ZAG8V Araip.ZAK9V
Araip.ZAW1M Araip.ZC0IV Araip.ZC61D Araip.ZC6G8 Araip.ZCS1I Araip.ZD13T Araip.ZD4T4 Araip.ZD7CP Araip.ZDT79 Araip.ZEV2T Araip.ZEY7E Araip.ZF8EV Araip.ZF8PM Araip.ZFL4L Araip.ZGD6T Araip.ZGJ19 Araip.ZGL70 Araip.ZH1IZ Araip.ZH461 Araip.ZH67K Araip.ZH99C Araip.ZHB13 Araip.ZHD9F Araip.ZHH5I Araip.ZI6GM
Araip.ZI7EV Araip.ZI87I Araip.ZIL5R Araip.ZJ03A Araip.ZJ4FA Araip.ZJ5LN Araip.ZJ6WL Araip.ZJ8ZP Araip.ZJI7H Araip.ZJN5R Araip.ZK9JP Araip.ZKU88 Araip.ZL4W1 Araip.ZM27W Araip.ZM35V Araip.ZMB5P Araip.ZMZ04 Araip.ZN6UK Araip.ZN7TD Araip.ZN9XB Araip.ZNZ27 Araip.ZP0K9 Araip.ZP4IM Araip.ZP7QC Araip.ZPK2M
Araip.ZQU3K Araip.ZRG0G Araip.ZRG8S Araip.ZRM7U Araip.ZRU67 Araip.ZRY4A Araip.ZS3D5 Araip.ZSB2V Araip.ZSY8U Araip.ZT519 Araip.ZTR01 Araip.ZU5H1 Araip.ZU8P9 Araip.ZU96R Araip.ZUP60 Araip.ZVL0H Araip.ZW0M0 Araip.ZW5EG Araip.ZWN74 Araip.ZZ2S8 Araip.ZZ51H Araip.ZZM8J Araip.ZZX5Z

Regulon: Araip.VR4NX targets
